Reactions with no subsystem in Ascophyllum nodosum (part 6 of 13)
Subsystem of 16bestgem Ascophyllum nodosum MALE, a genome-scale metabolic model of Ascophyllum nodosum. It holds 1065 reactions and 4010 genes.

439. nucleoside-triphosphatase
   H2O + a nucleoside triphosphate -> phosphate + a nucleoside diphosphate + H+  (cytosol)
   Genes: (A_nodosum_M_contig11108_3_1) or (A_nodosum_M_contig392_6_2) or (A_nodosum_M_contig635_2_1) or (A_nodosum_M_contig71_56_1) or (A_nodosum_M_contig57_66_1) or (A_nodosum_M_contig1656_22_2) or (A_nodosum_M_contig364_15_3) or (A_nodosum_M_contig19_116_1) or (A_nodosum_M_contig6874_2_1) or (A_nodosum_M_contig328_12_8) or (A_nodosum_M_contig254_12_2) or (A_nodosum_M_contig11_40_1) or (A_nodosum_M_contig1143_2_65) or (A_nodosum_M_contig1055_20_1) or (A_nodosum_M_contig1860_3_1) or (A_nodosum_M_contig15_125_1) or (A_nodosum_M_contig445_1_4) or (A_nodosum_M_contig1444_10_1) or (A_nodosum_M_contig4001_2_1) or (A_nodosum_M_contig2569_8_2) or (A_nodosum_M_contig4361_11_1) or (A_nodosum_M_contig250_37_1) or (A_nodosum_M_contig1276_7_1) or (A_nodosum_M_contig178_45_1) or (A_nodosum_M_contig2904_1_1) or (A_nodosum_M_contig443_3_1) or (A_nodosum_M_contig1277_18_1) or (A_nodosum_M_contig7436_1_7) or (A_nodosum_M_contig794_1_34) or (A_nodosum_M_contig2087_7_1) or (A_nodosum_M_contig181_53_6) or (A_nodosum_M_contig366_36_1) or (A_nodosum_M_contig17_10_1) or (A_nodosum_M_contig66_87_2) or (A_nodosum_M_contig88_55_4) or (A_nodosum_M_contig1280_22_2) or (A_nodosum_M_contig355_21_2) or (A_nodosum_M_contig758_15_1) or (A_nodosum_M_contig280_33_1) or (A_nodosum_M_contig1315_7_1) or (A_nodosum_M_contig4516_3_1) or (A_nodosum_M_contig60_4_5) or (A_nodosum_M_contig8047_7_1) or (A_nodosum_M_contig234_3_7) or (A_nodosum_M_contig174_67_5) or (A_nodosum_M_contig9087_9_1) or (A_nodosum_M_contig93_39_1) or (A_nodosum_M_contig1999_11_1) or (A_nodosum_M_contig1952_5_3) or (A_nodosum_M_contig1208_19_3) or (A_nodosum_M_contig1243_23_1) or (A_nodosum_M_contig1062_1_5) or (A_nodosum_M_contig7469_1_1) or (A_nodosum_M_contig87_6_8) or (A_nodosum_M_contig1261_40_1) or (A_nodosum_M_contig769_25_8) or (A_nodosum_M_contig1_143_1) or (A_nodosum_M_contig6658_4_2) or (A_nodosum_M_contig2355_1_1) or (A_nodosum_M_contig327_18_1) or (A_nodosum_M_contig41_45_1) or (A_nodosum_M_contig3325_6_1) or (A_nodosum_M_contig6291_1_1) or (A_nodosum_M_contig267_21_11) or (A_nodosum_M_contig2872_10_1) or (A_nodosum_M_contig4751_3_1) or (A_nodosum_M_contig415_13_1) or (A_nodosum_M_contig10_146_2) or (A_nodosum_M_contig3115_10_1) or (A_nodosum_M_contig687_14_1) or (A_nodosum_M_contig1485_2_171) or (A_nodosum_M_contig1061_3_12) or (A_nodosum_M_contig9398_1_1) or (A_nodosum_M_contig545_41_1) or (A_nodosum_M_contig884_17_1) or (A_nodosum_M_contig1653_8_1) or (A_nodosum_M_contig2186_20_1) or (A_nodosum_M_contig197_3_1) or (A_nodosum_M_contig4365_5_2) or (A_nodosum_M_contig3677_9_2) or (A_nodosum_M_contig4032_4_8) or (A_nodosum_M_contig3210_1_1) or (A_nodosum_M_contig773_37_1) or (A_nodosum_M_contig1118_6_1) or (A_nodosum_M_contig1572_12_1) or (A_nodosum_M_contig175_3_2) or (A_nodosum_M_contig1360_40_1) or (A_nodosum_M_contig2161_14_1) or (A_nodosum_M_contig2161_6_1) or (A_nodosum_M_contig88_33_2) or (A_nodosum_M_contig613_7_6) or (A_nodosum_M_contig44_77_7) or (A_nodosum_M_contig1454_20_2) or (A_nodosum_M_contig1117_4_175) or (A_nodosum_M_contig83_58_1) or (A_nodosum_M_contig1394_4_1) or (A_nodosum_M_contig3820_2_1) or (A_nodosum_M_contig1664_1_2) or (A_nodosum_M_contig88_9_3) or (A_nodosum_M_contig1201_25_1) or (A_nodosum_M_contig94_95_48) or (A_nodosum_M_contig12_61_2) or (A_nodosum_M_contig113_12_1) or (A_nodosum_M_contig127_37_1) or (A_nodosum_M_contig602_27_1) or (A_nodosum_M_contig709_29_1) or (A_nodosum_M_contig4092_7_1) or (A_nodosum_M_contig2087_8_4) or (A_nodosum_M_contig687_12_1) or (A_nodosum_M_contig867_31_1) or (A_nodosum_M_contig898_15_3) or (A_nodosum_M_contig23_51_1) or (A_nodosum_M_contig282_3_2) or (A_nodosum_M_contig126_49_1) or (A_nodosum_M_contig5892_4_1) or (A_nodosum_M_contig55_43_1) or (A_nodosum_M_contig2557_9_1) or (A_nodosum_M_contig902_1_2) or (A_nodosum_M_contig1999_10_3) or (A_nodosum_M_contig606_19_1) or (A_nodosum_M_contig480_6_3) or (A_nodosum_M_contig2963_8_1) or (A_nodosum_M_contig2785_2_1) or (A_nodosum_M_contig1018_24_1) or (A_nodosum_M_contig209_1_1) or (A_nodosum_M_contig1101_3_2) or (A_nodosum_M_contig28_34_1) or (A_nodosum_M_contig646_11_1) or (A_nodosum_M_contig478_61_1) or (A_nodosum_M_contig4114_2_1) or (A_nodosum_M_contig6352_1_2) or (A_nodosum_M_contig905_20_1) or (A_nodosum_M_contig663_34_1) or (A_nodosum_M_contig3395_5_1) or (A_nodosum_M_contig1833_1_1) or (A_nodosum_M_contig66_98_46) or (A_nodosum_M_contig679_4_1) or (A_nodosum_M_contig3_148_1) or (A_nodosum_M_contig248_21_1) or (A_nodosum_M_contig1877_4_1) or (A_nodosum_M_contig5470_5_2) or (A_nodosum_M_contig215_31_2) or (A_nodosum_M_contig515_9_4) or (A_nodosum_M_contig341_24_3) or (A_nodosum_M_contig13293_1_1) or (A_nodosum_M_contig25_57_2) or (A_nodosum_M_contig468_10_1) or (A_nodosum_M_contig22_103_1) or (A_nodosum_M_contig284_6_1) or (A_nodosum_M_contig564_3_1) or (A_nodosum_M_contig2489_51_1) or (A_nodosum_M_contig745_25_33) or (A_nodosum_M_contig102_31_1) or (A_nodosum_M_contig4001_1_1) or (A_nodosum_M_contig102_23_1) or (A_nodosum_M_contig639_3_1) or (A_nodosum_M_contig136_18_1) or (A_nodosum_M_contig2458_1_1) or (A_nodosum_M_contig6352_10_1) or (A_nodosum_M_contig3127_3_2) or (A_nodosum_M_contig3250_3_5) or (A_nodosum_M_contig773_31_2) or (A_nodosum_M_contig174_63_2) or (A_nodosum_M_contig113_46_1) or (A_nodosum_M_contig35_115_2) or (A_nodosum_M_contig745_14_1) or (A_nodosum_M_contig250_29_2) or (A_nodosum_M_contig664_36_1) or (A_nodosum_M_contig1828_1_1) or (A_nodosum_M_contig835_15_1) or (A_nodosum_M_contig58_20_2) or (A_nodosum_M_contig5954_2_1) or (A_nodosum_M_contig6264_10_1) or (A_nodosum_M_contig110_9_1) or (A_nodosum_M_contig6352_18_1) or (A_nodosum_M_contig1042_14_1) or (A_nodosum_M_contig922_13_1) or (A_nodosum_M_contig545_3_1) or (A_nodosum_M_contig1144_9_1) or (A_nodosum_M_contig1766_14_1) or (A_nodosum_M_contig113_11_1) or (A_nodosum_M_contig706_4_1) or (A_nodosum_M_contig745_13_1) or (A_nodosum_M_contig1550_17_1) or (A_nodosum_M_contig1615_6_9) or (A_nodosum_M_contig1087_8_2) or (A_nodosum_M_contig75_56_1) or (A_nodosum_M_contig345_40_1) or (A_nodosum_M_contig1483_22_8) or (A_nodosum_M_contig595_1_1) or (A_nodosum_M_contig840_7_1) or (A_nodosum_M_contig226_20_15) or (A_nodosum_M_contig345_47_1) or (A_nodosum_M_contig1634_15_1) or (A_nodosum_M_contig419_61_1) or (A_nodosum_M_contig17_107_17) or (A_nodosum_M_contig810_8_2) or (A_nodosum_M_contig473_42_1) or (A_nodosum_M_contig269_6_2) or (A_nodosum_M_contig428_7_2) or (A_nodosum_M_contig1126_11_5) or (A_nodosum_M_contig173_60_18) or (A_nodosum_M_contig4449_3_1) or (A_nodosum_M_contig57_8_1) or (A_nodosum_M_contig3574_12_2) or (A_nodosum_M_contig4092_1_1) or (A_nodosum_M_contig1288_6_1) or (A_nodosum_M_contig841_9_1) or (A_nodosum_M_contig1052_30_4) or (A_nodosum_M_contig1945_6_1) or (A_nodosum_M_contig2968_5_7) or (A_nodosum_M_contig136_12_1) or (A_nodosum_M_contig87_42_1) or (A_nodosum_M_contig10_78_88) or (A_nodosum_M_contig125_22_2) or (A_nodosum_M_contig179_43_5) or (A_nodosum_M_contig2219_3_5) or (A_nodosum_M_contig550_15_3) or (A_nodosum_M_contig2161_7_1) or (A_nodosum_M_contig74_85_2) or (A_nodosum_M_contig2650_2_1) or (A_nodosum_M_contig407_23_2) or (A_nodosum_M_contig5892_1_1) or (A_nodosum_M_contig706_7_1) or (A_nodosum_M_contig673_1_1) or (A_nodosum_M_contig763_40_1) or (A_nodosum_M_contig2304_3_1) or (A_nodosum_M_contig81_28_20) or (A_nodosum_M_contig1_156_2) or (A_nodosum_M_contig256_15_1) or (A_nodosum_M_contig2369_3_1) or (A_nodosum_M_contig3939_9_1) or (A_nodosum_M_contig602_27_2) or (A_nodosum_M_contig211_5_1) or (A_nodosum_M_contig2664_9_1) or (A_nodosum_M_contig24_99_4) or (A_nodosum_M_contig721_37_1) or (A_nodosum_M_contig763_41_1) or (A_nodosum_M_contig11_33_4) or (A_nodosum_M_contig169_12_1) or (A_nodosum_M_contig4305_1_11) or (A_nodosum_M_contig20_97_1) or (A_nodosum_M_contig1840_7_1) or (A_nodosum_M_contig274_21_2) or (A_nodosum_M_contig2347_2_1) or (A_nodosum_M_contig917_13_1) or (A_nodosum_M_contig114_20_2) or (A_nodosum_M_contig358_15_2) or (A_nodosum_M_contig415_18_9) or (A_nodosum_M_contig646_50_1) or (A_nodosum_M_contig124_27_1) or (A_nodosum_M_contig11108_4_1) or (A_nodosum_M_contig2489_57_1) or (A_nodosum_M_contig773_23_6) or (A_nodosum_M_contig4080_3_1) or (A_nodosum_M_contig735_2_1) or (A_nodosum_M_contig66_61_3) or (A_nodosum_M_contig1096_12_17) or (A_nodosum_M_contig6276_3_1) or (A_nodosum_M_contig51_84_1) or (A_nodosum_M_contig5954_3_1) or (A_nodosum_M_contig666_13_1) or (A_nodosum_M_contig22_40_1) or (A_nodosum_M_contig174_65_2) or (A_nodosum_M_contig290_5_3) or (A_nodosum_M_contig647_1_3) or (A_nodosum_M_contig302_7_1) or (A_nodosum_M_contig2106_11_1) or (A_nodosum_M_contig3133_4_1) or (A_nodosum_M_contig234_2_1) or (A_nodosum_M_contig33_8_33) or (A_nodosum_M_contig518_2_2) or (A_nodosum_M_contig1112_7_1) or (A_nodosum_M_contig1683_12_1) or (A_nodosum_M_contig38_83_4) or (A_nodosum_M_contig55_83_4) or (A_nodosum_M_contig3677_6_2) or (A_nodosum_M_contig7307_1_1) or (A_nodosum_M_contig206_67_1) or (A_nodosum_M_contig584_2_3) or (A_nodosum_M_contig6352_12_1) or (A_nodosum_M_contig6348_1_1) or (A_nodosum_M_contig103_35_7) or (A_nodosum_M_contig2826_13_2) or (A_nodosum_M_contig209_60_2) or (A_nodosum_M_contig1209_12_1) or (A_nodosum_M_contig21_129_3) or (A_nodosum_M_contig31_70_1) or (A_nodosum_M_contig785_17_6) or (A_nodosum_M_contig50_93_2) or (A_nodosum_M_contig493_2_3) or (A_nodosum_M_contig4129_11_1) or (A_nodosum_M_contig80_87_1) or (A_nodosum_M_contig204_3_1) or (A_nodosum_M_contig286_34_1) or (A_nodosum_M_contig45_18_1) or (A_nodosum_M_contig126_18_3) or (A_nodosum_M_contig158_49_1) or (A_nodosum_M_contig6352_9_2) or (A_nodosum_M_contig604_30_6) or (A_nodosum_M_contig21_97_1) or (A_nodosum_M_contig312_27_2) or (A_nodosum_M_contig6394_2_1) or (A_nodosum_M_contig58_5_2) or (A_nodosum_M_contig1653_30_2) or (A_nodosum_M_contig836_31_1) or (A_nodosum_M_contig643_29_11) or (A_nodosum_M_contig1966_4_1) or (A_nodosum_M_contig34_28_1) or (A_nodosum_M_contig417_18_1) or (A_nodosum_M_contig154_3_1) or (A_nodosum_M_contig1119_8_3) or (A_nodosum_M_contig87_46_1) or (A_nodosum_M_contig5634_2_1) or (A_nodosum_M_contig968_14_1) or (A_nodosum_M_contig828_5_15) or (A_nodosum_M_contig331_19_6) or (A_nodosum_M_contig178_51_1) or (A_nodosum_M_contig7805_1_2) or (A_nodosum_M_contig1833_2_1) or (A_nodosum_M_contig257_32_1) or (A_nodosum_M_contig3993_3_1) or (A_nodosum_M_contig1322_1_1) or (A_nodosum_M_contig223_63_1) or (A_nodosum_M_contig1394_2_1) or (A_nodosum_M_contig1042_25_6) or (A_nodosum_M_contig1317_3_1) or (A_nodosum_M_contig1277_2_1) or (A_nodosum_M_contig422_22_2) or (A_nodosum_M_contig1996_4_1) or (A_nodosum_M_contig47_34_719) or (A_nodosum_M_contig2428_2_1) or (A_nodosum_M_contig297_3_1) or (A_nodosum_M_contig518_34_1) or (A_nodosum_M_contig22_14_10) or (A_nodosum_M_contig305_16_2) or (A_nodosum_M_contig83_60_1) or (A_nodosum_M_contig10186_1_1) or (A_nodosum_M_contig50_47_1) or (A_nodosum_M_contig254_35_1) or (A_nodosum_M_contig1122_7_1) or (A_nodosum_M_contig888_3_2) or (A_nodosum_M_contig418_16_2) or (A_nodosum_M_contig113_48_1) or (A_nodosum_M_contig228_14_2) or (A_nodosum_M_contig864_25_1) or (A_nodosum_M_contig1229_5_40) or (A_nodosum_M_contig216_51_1) or (A_nodosum_M_contig36_45_1) or (A_nodosum_M_contig262_44_1) or (A_nodosum_M_contig217_46_2) or (A_nodosum_M_contig10217_4_1) or (A_nodosum_M_contig12_43_2) or (A_nodosum_M_contig2326_6_1) or (A_nodosum_M_contig1549_8_2) or (A_nodosum_M_contig495_43_1) or (A_nodosum_M_contig70_37_3) or (A_nodosum_M_contig2707_3_1) or (A_nodosum_M_contig859_5_1) or (A_nodosum_M_contig1564_5_1) or (A_nodosum_M_contig6060_7_1) or (A_nodosum_M_contig5084_2_1) or (A_nodosum_M_contig10_152_2) or (A_nodosum_M_contig2288_4_2) or (A_nodosum_M_contig289_51_1) or (A_nodosum_M_contig1223_7_1) or (A_nodosum_M_contig821_1_2) or (A_nodosum_M_contig12_10_1) or (A_nodosum_M_contig785_21_1) or (A_nodosum_M_contig13_38_1) or (A_nodosum_M_contig613_4_1) or (A_nodosum_M_contig5_92_1) or (A_nodosum_M_contig8_15_57) or (A_nodosum_M_contig884_16_1) or (A_nodosum_M_contig3677_7_1) or (A_nodosum_M_contig759_11_1) or (A_nodosum_M_contig758_7_2) or (A_nodosum_M_contig4723_3_1) or (A_nodosum_M_contig836_18_1) or (A_nodosum_M_contig743_20_2) or (A_nodosum_M_contig7267_2_1) or (A_nodosum_M_contig9275_2_1) or (A_nodosum_M_contig303_76_1) or (A_nodosum_M_contig1106_7_1) or (A_nodosum_M_contig119_37_3) or (A_nodosum_M_contig1394_3_2) or (A_nodosum_M_contig773_39_2) or (A_nodosum_M_contig290_6_1) or (A_nodosum_M_contig944_3_5) or (A_nodosum_M_contig1277_19_1) or (A_nodosum_M_contig105_39_2) or (A_nodosum_M_contig157_28_2) or (A_nodosum_M_contig706_8_4) or (A_nodosum_M_contig495_15_5) or (A_nodosum_M_contig1257_8_1) or (A_nodosum_M_contig2489_34_1) or (A_nodosum_M_contig5129_1_4) or (A_nodosum_M_contig279_31_1) or (A_nodosum_M_contig407_27_6) or (A_nodosum_M_contig1808_19_1) or (A_nodosum_M_contig568_22_2) or (A_nodosum_M_contig840_18_3) or (A_nodosum_M_contig1009_13_1) or (A_nodosum_M_contig2311_7_1) or (A_nodosum_M_contig2489_20_1) or (A_nodosum_M_contig465_13_1) or (A_nodosum_M_contig57_49_24) or (A_nodosum_M_contig623_20_2) or (A_nodosum_M_contig4173_26_1) or (A_nodosum_M_contig66_1_2) or (A_nodosum_M_contig2910_1_1) or (A_nodosum_M_contig490_9_1) or (A_nodosum_M_contig17_1_2) or (A_nodosum_M_contig3374_1_1) or (A_nodosum_M_contig154_9_2) or (A_nodosum_M_contig49_59_1) or (A_nodosum_M_contig2785_3_1) or (A_nodosum_M_contig5382_4_1) or (A_nodosum_M_contig5470_5_1) or (A_nodosum_M_contig2458_2_1) or (A_nodosum_M_contig96_49_2) or (A_nodosum_M_contig4_152_2) or (A_nodosum_M_contig123_56_1) or (A_nodosum_M_contig495_44_1) or (A_nodosum_M_contig10217_7_2) or (A_nodosum_M_contig933_15_1) or (A_nodosum_M_contig9317_1_1) or (A_nodosum_M_contig3133_2_1) or (A_nodosum_M_contig308_46_1) or (A_nodosum_M_contig168_160_1) or (A_nodosum_M_contig614_31_1) or (A_nodosum_M_contig6989_1_1) or (A_nodosum_M_contig2963_14_1) or (A_nodosum_M_contig166_24_1) or (A_nodosum_M_contig49_30_2) or (A_nodosum_M_contig3390_14_1) or (A_nodosum_M_contig203_12_1) or (A_nodosum_M_contig637_11_2) or (A_nodosum_M_contig905_19_1) or (A_nodosum_M_contig3677_30_2) or (A_nodosum_M_contig4092_4_1) or (A_nodosum_M_contig1098_3_1) or (A_nodosum_M_contig545_40_1) or (A_nodosum_M_contig2668_8_1) or (A_nodosum_M_contig4748_2_1) or (A_nodosum_M_contig82_47_1) or (A_nodosum_M_contig55_57_6) or (A_nodosum_M_contig1727_4_3) or (A_nodosum_M_contig917_11_1) or (A_nodosum_M_contig1363_9_3) or (A_nodosum_M_contig45_42_1) or (A_nodosum_M_contig501_22_29) or (A_nodosum_M_contig418_18_1) or (A_nodosum_M_contig309_17_2) or (A_nodosum_M_contig4751_5_2) or (A_nodosum_M_contig12184_3_1) or (A_nodosum_M_contig1143_3_1) or (A_nodosum_M_contig910_8_1) or (A_nodosum_M_contig8173_1_1) or (A_nodosum_M_contig854_37_2) or (A_nodosum_M_contig2161_5_1) or (A_nodosum_M_contig2323_11_4) or (A_nodosum_M_contig123_36_1) or (A_nodosum_M_contig4_199_12) or (A_nodosum_M_contig1047_12_1) or (A_nodosum_M_contig1047_14_1) or (A_nodosum_M_contig249_25_4) or (A_nodosum_M_contig25_5_2) or (A_nodosum_M_contig5634_1_2) or (A_nodosum_M_contig113_54_1) or (A_nodosum_M_contig916_3_3) or (A_nodosum_M_contig5073_3_1) or (A_nodosum_M_contig5084_1_1) or (A_nodosum_M_contig409_17_2) or (A_nodosum_M_contig547_33_2) or (A_nodosum_M_contig99_17_1) or (A_nodosum_M_contig501_24_9) or (A_nodosum_M_contig883_13_1) or (A_nodosum_M_contig1219_8_2) or (A_nodosum_M_contig7376_1_7) or (A_nodosum_M_contig364_11_7) or (A_nodosum_M_contig113_8_1) or (A_nodosum_M_contig6658_3_1) or (A_nodosum_M_contig218_34_1) or (A_nodosum_M_contig21_96_1) or (A_nodosum_M_contig4173_23_1) or (A_nodosum_M_contig77_36_3) or (A_nodosum_M_contig1353_4_1) or (A_nodosum_M_contig1789_20_1) or (A_nodosum_M_contig5_51_26) or (A_nodosum_M_contig1315_11_1) or (A_nodosum_M_contig4923_2_1) or (A_nodosum_M_contig1653_6_1) or (A_nodosum_M_contig203_27_1) or (A_nodosum_M_contig4650_2_1) or (A_nodosum_M_contig334_26_1) or (A_nodosum_M_contig40_10_1) or (A_nodosum_M_contig749_30_1) or (A_nodosum_M_contig1060_4_2) or (A_nodosum_M_contig4_97_1) or (A_nodosum_M_contig196_33_1) or (A_nodosum_M_contig9317_4_1) or (A_nodosum_M_contig1261_39_1) or (A_nodosum_M_contig1277_22_1) or (A_nodosum_M_contig134_8_1) or (A_nodosum_M_contig2489_17_1) or (A_nodosum_M_contig1337_10_3) or (A_nodosum_M_contig3895_3_1) or (A_nodosum_M_contig1247_39_1) or (A_nodosum_M_contig420_68_3) or (A_nodosum_M_contig113_57_1) or (A_nodosum_M_contig1943_5_8) or (A_nodosum_M_contig1629_14_2) or (A_nodosum_M_contig333_31_8) or (A_nodosum_M_contig5_128_1) or (A_nodosum_M_contig206_55_3) or (A_nodosum_M_contig1648_7_2) or (A_nodosum_M_contig403_21_1) or (A_nodosum_M_contig9537_1_2) or (A_nodosum_M_contig478_25_3) or (A_nodosum_M_contig33_52_2) or (A_nodosum_M_contig12184_1_1) or (A_nodosum_M_contig1289_26_2) or (A_nodosum_M_contig4751_2_1) or (A_nodosum_M_contig451_7_1) or (A_nodosum_M_contig89_71_2) or (A_nodosum_M_contig209_2_1) or (A_nodosum_M_contig12_113_1) or (A_nodosum_M_contig23_38_1) or (A_nodosum_M_contig3677_31_1) or (A_nodosum_M_contig303_75_2) or (A_nodosum_M_contig2963_5_1) or (A_nodosum_M_contig30_29_2) or (A_nodosum_M_contig1194_21_1) or (A_nodosum_M_contig528_4_12) or (A_nodosum_M_contig754_15_1) or (A_nodosum_M_contig88_68_2) or (A_nodosum_M_contig1789_16_1) or (A_nodosum_M_contig174_21_3) or (A_nodosum_M_contig258_16_4) or (A_nodosum_M_contig3262_2_1) or (A_nodosum_M_contig1059_7_2) or (A_nodosum_M_contig721_36_1) or (A_nodosum_M_contig6874_4_1) or (A_nodosum_M_contig31_47_2) or (A_nodosum_M_contig490_1_1) or (A_nodosum_M_contig549_36_1) or (A_nodosum_M_contig10948_3_1) or (A_nodosum_M_contig1617_19_2) or (A_nodosum_M_contig161_12_1) or (A_nodosum_M_contig924_7_2) or (A_nodosum_M_contig132_51_1) or (A_nodosum_M_contig693_7_1) or (A_nodosum_M_contig2668_10_1) or (A_nodosum_M_contig6767_1_1) or (A_nodosum_M_contig3165_4_2) or (A_nodosum_M_contig809_20_1) or (A_nodosum_M_contig1247_46_2) or (A_nodosum_M_contig6_31_1) or (A_nodosum_M_contig1826_12_1) or (A_nodosum_M_contig972_14_1) or (A_nodosum_M_contig28_79_1) or (A_nodosum_M_contig87_45_1) or (A_nodosum_M_contig57_65_1) or (A_nodosum_M_contig13_45_1) or (A_nodosum_M_contig3_37_1) or (A_nodosum_M_contig181_36_3) or (A_nodosum_M_contig30_37_3) or (A_nodosum_M_contig811_5_1) or (A_nodosum_M_contig8_29_2) or (A_nodosum_M_contig206_29_3) or (A_nodosum_M_contig358_3_1) or (A_nodosum_M_contig4723_2_1) or (A_nodosum_M_contig50_31_1) or (A_nodosum_M_contig52_20_1) or (A_nodosum_M_contig595_2_1) or (A_nodosum_M_contig6_8_1) or (A_nodosum_M_contig75_19_1) or (A_nodosum_M_contig393_7_4) or (A_nodosum_M_contig297_38_1) or (A_nodosum_M_contig6011_5_1) or (A_nodosum_M_contig274_21_4) or (A_nodosum_M_contig2304_2_1) or (A_nodosum_M_contig497_9_1) or (A_nodosum_M_contig1042_29_3) or (A_nodosum_M_contig181_65_1) or (A_nodosum_M_contig1017_2_4) or (A_nodosum_M_contig16_51_3) or (A_nodosum_M_contig22_34_2) or (A_nodosum_M_contig855_4_2) or (A_nodosum_M_contig36_79_8) or (A_nodosum_M_contig822_1_1) or (A_nodosum_M_contig5738_1_1) or (A_nodosum_M_contig4022_3_1) or (A_nodosum_M_contig183_47_1) or (A_nodosum_M_contig3127_3_1) or (A_nodosum_M_contig6352_4_1) or (A_nodosum_M_contig6295_1_1) or (A_nodosum_M_contig3411_8_2) or (A_nodosum_M_contig905_8_1) or (A_nodosum_M_contig94_87_4) or (A_nodosum_M_contig17_105_7) or (A_nodosum_M_contig9206_1_1) or (A_nodosum_M_contig2769_5_1) or (A_nodosum_M_contig1113_7_2) or (A_nodosum_M_contig250_30_4) or (A_nodosum_M_contig413_32_3) or (A_nodosum_M_contig5885_6_1) or (A_nodosum_M_contig2489_66_1) or (A_nodosum_M_contig1758_21_2) or (A_nodosum_M_contig561_23_1) or (A_nodosum_M_contig7326_1_2)

440. alpha-keto acid-omega-amidase
   a monoamide of a dicarboxylate + H2O -> ammonium + a dicarboxylate  (cytosol)
   Genes: (A_nodosum_M_contig1012_24_2 and A_nodosum_M_contig971_9_1) or (A_nodosum_M_contig214_7_7) or (A_nodosum_M_contig1131_4_1) or (A_nodosum_M_contig1428_11_2)

441. Peptidylproline cis-trans-isomerase
   a [protein]-L-proline (ω = 180) <-> a [protein]-L-proline (ω = 0)  (cytosol)
   Genes: (A_nodosum_M_contig737_37_1) or (A_nodosum_M_contig239_56_4) or (A_nodosum_M_contig67_34_3) or (A_nodosum_M_contig304_72_3) or (A_nodosum_M_contig356_45_2) or (A_nodosum_M_contig365_19_1) or (A_nodosum_M_contig1250_3_2) or (A_nodosum_M_contig105_90_3) or (A_nodosum_M_contig1329_18_2) or (A_nodosum_M_contig2302_8_1) or (A_nodosum_M_contig646_29_1) or (A_nodosum_M_contig747_19_1) or (A_nodosum_M_contig1406_29_1) or (A_nodosum_M_contig663_31_1) or (A_nodosum_M_contig543_30_1) or (A_nodosum_M_contig1139_27_1) or (A_nodosum_M_contig633_10_1) or (A_nodosum_M_contig4389_4_1) or (A_nodosum_M_contig91_7_1) or (A_nodosum_M_contig217_36_3) or (A_nodosum_M_contig3871_7_1) or (A_nodosum_M_contig59_20_1) or (A_nodosum_M_contig15_56_4) or (A_nodosum_M_contig776_17_1) or (A_nodosum_M_contig812_10_1) or (A_nodosum_M_contig462_30_1) or (A_nodosum_M_contig10061_3_1) or (A_nodosum_M_contig918_8_1) or (A_nodosum_M_contig709_29_1) or (A_nodosum_M_contig37_22_1) or (A_nodosum_M_contig1005_20_1) or (A_nodosum_M_contig760_6_1) or (A_nodosum_M_contig2912_13_1) or (A_nodosum_M_contig478_67_1) or (A_nodosum_M_contig643_9_1) or (A_nodosum_M_contig102_69_2) or (A_nodosum_M_contig1279_2_1) or (A_nodosum_M_contig1089_10_1 and A_nodosum_M_contig178_28_1) or (A_nodosum_M_contig270_6_1) or (A_nodosum_M_contig1560_7_1) or (A_nodosum_M_contig627_23_1) or (A_nodosum_M_contig178_36_1) or (A_nodosum_M_contig2800_8_1) or (A_nodosum_M_contig767_22_1) or (A_nodosum_M_contig96_45_1) or (A_nodosum_M_contig1005_20_1 and A_nodosum_M_contig217_36_3 and A_nodosum_M_contig91_7_1) or (A_nodosum_M_contig7427_2_1 and A_nodosum_M_contig671_6_1) or (A_nodosum_M_contig5727_1_1 and A_nodosum_M_contig3871_16_1) or (A_nodosum_M_contig763_23_1 and A_nodosum_M_contig776_17_1) or (A_nodosum_M_contig886_15_1) or (A_nodosum_M_contig520_1_1) or (A_nodosum_M_contig182_16_1) or (A_nodosum_M_contig2800_5_1) or (A_nodosum_M_contig3871_5_1) or (A_nodosum_M_contig1911_19_1) or (A_nodosum_M_contig592_56_1) or (A_nodosum_M_contig185_11_2) or (A_nodosum_M_contig633_10_1 and A_nodosum_M_contig633_11_1) or (A_nodosum_M_contig49_37_1) or (A_nodosum_M_contig1012_4_2) or (A_nodosum_M_contig1222_12_1) or (A_nodosum_M_contig105_48_1) or (A_nodosum_M_contig51_48_1) or (A_nodosum_M_contig31_73_1) or (A_nodosum_M_contig953_25_1) or (A_nodosum_M_contig1275_1_1) or (A_nodosum_M_contig310_38_4) or (A_nodosum_M_contig378_13_1) or (A_nodosum_M_contig11_71_1) or (A_nodosum_M_contig419_57_1) or (A_nodosum_M_contig356_48_1 and A_nodosum_M_contig356_45_2) or (A_nodosum_M_contig3030_7_1) or (A_nodosum_M_contig3684_15_1) or (A_nodosum_M_contig1065_29_1) or (A_nodosum_M_contig763_23_1) or (A_nodosum_M_contig139_27_1) or (A_nodosum_M_contig690_23_1) or (A_nodosum_M_contig542_52_1) or (A_nodosum_M_contig4646_18_1)

442. Phenylpyruvate keto-enol-isomerase
   3-phenyl-2-oxopropanoate <-> enol-phenylpyruvate  (cytosol)

443. Polyamine oxidase
   N1-acetylspermine + dioxygen + H2O -> hydrogen peroxide + N1-acetylspermidine + 3-aminopropanal  (cytosol)
   Genes: (A_nodosum_M_contig770_8_2) or (A_nodosum_M_contig1686_1_1)

444. 2'(3')-polynucleotidase
   a 3'-phosphopolynucleotide + H2O -> a polynucleotide without a 3'-phosphate + phosphate  (cytosol)
   Genes: (A_nodosum_M_contig187_32_2) or (A_nodosum_M_contig64_37_3) or (A_nodosum_M_contig141_22_1) or (A_nodosum_M_contig37_37_1)

445. 5'-hydroxyl RNA kinase
   a 5'-dephospho-[DNA] + ATP <-> a 5'-phospho-[DNA] + ADP + H+  (cytosol)
   Genes: (A_nodosum_M_contig497_38_1) or (A_nodosum_M_contig1209_12_1) or (A_nodosum_M_contig187_32_2) or (A_nodosum_M_contig166_15_2) or (A_nodosum_M_contig215_38_1) or (A_nodosum_M_contig141_22_1) or (A_nodosum_M_contig275_1_1) or (A_nodosum_M_contig37_37_1) or (A_nodosum_M_contig275_1_1 and A_nodosum_M_contig896_21_1)

446. Prephenate:NADP+ oxidoreductase(decarboxylating)
   prephenate + NADP+ -> 3-(4-hydroxyphenyl)pyruvate + CO2 + NADPH  (cytosol)
   Genes: A_nodosum_M_contig356_43_2

447. L-O-Phosphoserine phosphohydrolase
   L(or D)-O-phosphoserine + H2O + H+ -> D-or-L-serine + phosphate  (cytosol)
   Genes: (A_nodosum_M_contig216_49_1) or (A_nodosum_M_contig88_30_1)

448. purine nucleosidase
   H2O + a purine ribonucleoside -> D-ribofuranose + a purine base  (cytosol)
   Genes: (A_nodosum_M_contig1741_5_1) or (A_nodosum_M_contig248_10_2) or (A_nodosum_M_contig628_45_3)

449. RXN-14882
   aldehydo-D-ribose <-> D-ribofuranose  (cytosol)

450. PYRAZIN-RXN
   pyrazinamide + H2O -> ammonium + pyrazine-2-carboxylate  (cytosol)
   Genes: (A_nodosum_M_contig205_23_1) or (A_nodosum_M_contig480_28_2) or (A_nodosum_M_contig312_16_4 and A_nodosum_M_contig828_8_2 and A_nodosum_M_contig828_11_3) or (A_nodosum_M_contig2461_3_2)

451. NADPH2:quinone reductase
   NADPH + 2 a quinone + H+ -> NADP+ + 2 a semiquinone  (cytosol)
   Genes: (A_nodosum_M_contig217_18_1) or (A_nodosum_M_contig663_15_3)

452. R4-RXN
   NADH + H+ + an organic hydroperoxide -> an alcohol + NAD+ + H2O  (cytosol)
   Genes: (A_nodosum_M_contig539_35_1) or (A_nodosum_M_contig6128_1_5) or (A_nodosum_M_contig3871_15_1) or (A_nodosum_M_contig810_14_1) or (A_nodosum_M_contig842_6_1) or (A_nodosum_M_contig2489_30_1) or (A_nodosum_M_contig1911_10_2) or (A_nodosum_M_contig178_61_1) or (A_nodosum_M_contig647_9_1) or (A_nodosum_M_contig97_11_2) or (A_nodosum_M_contig5044_2_3 and A_nodosum_M_contig178_61_1 and A_nodosum_M_contig6128_1_5) or (A_nodosum_M_contig1615_21_1) or (A_nodosum_M_contig5044_2_3 and A_nodosum_M_contig6128_1_5) or (A_nodosum_M_contig5044_2_3 and A_nodosum_M_contig501_34_1 and A_nodosum_M_contig501_27_1 and A_nodosum_M_contig178_61_1 and A_nodosum_M_contig6128_1_5 and A_nodosum_M_contig6632_1_1 and A_nodosum_M_contig842_6_1) or (A_nodosum_M_contig455_7_1) or (A_nodosum_M_contig308_35_4) or (A_nodosum_M_contig5044_2_3 and A_nodosum_M_contig6128_1_5 and A_nodosum_M_contig178_61_1 and A_nodosum_M_contig501_27_1 and A_nodosum_M_contig842_6_1) or (A_nodosum_M_contig3221_20_1) or (A_nodosum_M_contig455_7_1 and A_nodosum_M_contig97_11_2)

453. ADPREDUCT-RXN
   a ribonucleoside diphosphate + a reduced thioredoxin -> a 2'-deoxyribonucleoside 5'-diphosphate + an oxidized thioredoxin + H2O  (cytosol)
   Genes: (A_nodosum_M_contig29_35_1) or (A_nodosum_M_contig544_21_3) or (A_nodosum_M_contig1218_32_4 and A_nodosum_M_contig175_36_29)

454. RNA ligase
   an [RNA]-3'-hydroxyl + a 5'-phospho-ribonucleoside-[RNA] + ATP -> a ribonucleic acid + AMP + diphosphate  (cytosol)
   Genes: A_nodosum_M_contig4_20_2

455. Escherichia coli ribonuclease I'
   a ribonucleic acid + H2O -> an [RNA]-3'-ribonucleoside-3'-phosphate + a 5'-hydroxy-ribonucleotide-3'-[RNA] + H+  (cytosol)
   Genes: (A_nodosum_M_contig912_12_1) or (A_nodosum_M_contig327_34_1) or (A_nodosum_M_contig58_94_2)

456. RNA cyclase
   an [RNA]-3'-ribonucleoside-3'-phosphate + ATP -> an [RNA]-3'-ribonucleoside-2',3'-cyclophosphate + diphosphate + AMP  (cytosol)
   Genes: (A_nodosum_M_contig1012_24_2 and A_nodosum_M_contig971_9_1) or (A_nodosum_M_contig1488_4_6) or (A_nodosum_M_contig953_14_2) or (A_nodosum_M_contig2569_9_1)

457. RXN-17911
   an [RNA]-3'-ribonucleoside-2',3'-cyclophosphate + H2O -> an [RNA]-3'-ribonucleoside-3'-phosphate + H+  (cytosol)

458. DNA-DIRECTED-RNA-POLYMERASE-RXN
   a nucleoside triphosphate + a ribonucleic acid -> diphosphate + a ribonucleic acid  (cytosol)
   Genes: (A_nodosum_M_contig23_70_2) or (A_nodosum_M_contig1858_9_1) or (A_nodosum_M_contig5577_2_1) or (A_nodosum_M_contig103_47_1) or (A_nodosum_M_contig332_1_1) or (A_nodosum_M_contig874_3_7) or (A_nodosum_M_contig227_6_1) or (A_nodosum_M_contig358_4_1) or (A_nodosum_M_contig57_14_1) or (A_nodosum_M_contig8484_1_3 and A_nodosum_M_contig4012_6_1 and A_nodosum_M_contig10259_1_1 and A_nodosum_M_contig8484_1_4) or (A_nodosum_M_contig744_3_1) or (A_nodosum_M_contig1952_4_2) or (A_nodosum_M_contig493_9_1) or (A_nodosum_M_contig6957_1_1) or (A_nodosum_M_contig216_7_2) or (A_nodosum_M_contig1401_10_1) or (A_nodosum_M_contig24_11_3) or (A_nodosum_M_contig71_31_1) or (A_nodosum_M_contig219_13_2) or (A_nodosum_M_contig688_6_2) or (A_nodosum_M_contig1197_9_1) or (A_nodosum_M_contig520_27_4) or (A_nodosum_M_contig5_17_1) or (A_nodosum_M_contig1483_19_1) or (A_nodosum_M_contig1167_19_6) or (A_nodosum_M_contig1124_13_1) or (A_nodosum_M_contig35_58_2) or (A_nodosum_M_contig112_60_2) or (A_nodosum_M_contig93_24_1) or (A_nodosum_M_contig3862_3_1 and A_nodosum_M_contig4524_11_1 and A_nodosum_M_contig2160_9_1 and A_nodosum_M_contig10458_3_1 and A_nodosum_M_contig5624_1_1) or (A_nodosum_M_contig6957_1_1 and A_nodosum_M_contig6957_2_1) or (A_nodosum_M_contig2221_3_1) or (A_nodosum_M_contig10273_3_1 and A_nodosum_M_contig8067_6_1 and A_nodosum_M_contig500_22_1 and A_nodosum_M_contig8067_5_1 and A_nodosum_M_contig8124_1_1 and A_nodosum_M_contig10273_5_1 and A_nodosum_M_contig8124_3_1 and A_nodosum_M_contig10320_2_1 and A_nodosum_M_contig10273_10_1 and A_nodosum_M_contig8067_2_1 and A_nodosum_M_contig10273_1_1) or (A_nodosum_M_contig1401_10_1 and A_nodosum_M_contig1401_16_1) or (A_nodosum_M_contig2489_36_1) or (A_nodosum_M_contig2489_38_1) or (A_nodosum_M_contig2489_37_1) or (A_nodosum_M_contig4012_6_1 and A_nodosum_M_contig10259_1_1) or (A_nodosum_M_contig50_27_1 and A_nodosum_M_contig35_7_4 and A_nodosum_M_contig35_7_2) or (A_nodosum_M_contig511_24_1) or (A_nodosum_M_contig1368_15_2) or (A_nodosum_M_contig552_34_9) or (A_nodosum_M_contig954_15_3) or (A_nodosum_M_contig417_6_10) or (A_nodosum_M_contig11_43_1) or (A_nodosum_M_contig30_45_7) or (A_nodosum_M_contig74_6_1) or (A_nodosum_M_contig16_63_1 and A_nodosum_M_contig16_6_1)

459. ATP:polynucleotide adenylyltransferase
   ATP + a ribonucleic acid -> diphosphate + a ribonucleic acid  (cytosol)
   Genes: (A_nodosum_M_contig536_9_1) or (A_nodosum_M_contig30_40_5) or (A_nodosum_M_contig173_68_1) or (A_nodosum_M_contig154_10_1) or (A_nodosum_M_contig842_12_4) or (A_nodosum_M_contig61_12_2) or (A_nodosum_M_contig8_140_4) or (A_nodosum_M_contig114_6_2) or (A_nodosum_M_contig105_77_1) or (A_nodosum_M_contig179_48_8) or (A_nodosum_M_contig435_23_1) or (A_nodosum_M_contig283_2_2 and A_nodosum_M_contig283_5_1) or (A_nodosum_M_contig536_12_1) or (A_nodosum_M_contig61_43_1) or (A_nodosum_M_contig1070_25_1) or (A_nodosum_M_contig18_30_1 and A_nodosum_M_contig15_56_2) or (A_nodosum_M_contig30_40_5 and A_nodosum_M_contig30_39_1) or (A_nodosum_M_contig8_140_4 and A_nodosum_M_contig113_41_1 and A_nodosum_M_contig113_39_3) or (A_nodosum_M_contig2407_6_1 and A_nodosum_M_contig535_16_1 and A_nodosum_M_contig1370_6_1 and A_nodosum_M_contig5125_1_1 and A_nodosum_M_contig535_1_1 and A_nodosum_M_contig3195_1_2 and A_nodosum_M_contig8238_5_1 and A_nodosum_M_contig5689_1_1 and A_nodosum_M_contig163_6_1 and A_nodosum_M_contig1811_10_1 and A_nodosum_M_contig3088_1_1 and A_nodosum_M_contig2407_7_1 and A_nodosum_M_contig535_8_1 and A_nodosum_M_contig163_13_1 and A_nodosum_M_contig6447_2_1 and A_nodosum_M_contig1226_8_2 and A_nodosum_M_contig1811_5_1 and A_nodosum_M_contig1067_3_1 and A_nodosum_M_contig1811_8_1 and A_nodosum_M_contig5582_3_1 and A_nodosum_M_contig4596_5_1 and A_nodosum_M_contig2277_1_1 and A_nodosum_M_contig1935_1_1 and A_nodosum_M_contig2337_17_1 and A_nodosum_M_contig283_2_2 and A_nodosum_M_contig1438_1_1 and A_nodosum_M_contig3690_2_1 and A_nodosum_M_contig2685_2_1 and A_nodosum_M_contig4640_2_1 and A_nodosum_M_contig283_5_1 and A_nodosum_M_contig2337_7_1 and A_nodosum_M_contig1312_1_1) or (A_nodosum_M_contig61_12_2 and A_nodosum_M_contig435_23_1) or (A_nodosum_M_contig460_19_1 and A_nodosum_M_contig460_22_1)

460. RNA-directed 5'-3' RNA polymerase
   a ribonucleic acid + a nucleoside triphosphate <-> a ribonucleic acid + diphosphate  (cytosol)
   Genes: (A_nodosum_M_contig2798_3_8) or (A_nodosum_M_contig2594_4_33) or (A_nodosum_M_contig4599_6_6) or (A_nodosum_M_contig1792_13_1) or (A_nodosum_M_contig24_93_4)

461. UTP:RNA uridylyltransferase
   a ribonucleic acid + UTP <-> a ribonucleic acid + diphosphate  (cytosol)
   Genes: (A_nodosum_M_contig115_30_3) or (A_nodosum_M_contig2746_1_2 and A_nodosum_M_contig2746_6_1 and A_nodosum_M_contig1160_26_2 and A_nodosum_M_contig743_30_3) or (A_nodosum_M_contig22_95_1) or (A_nodosum_M_contig2746_1_2 and A_nodosum_M_contig2746_6_1 and A_nodosum_M_contig743_30_3) or (A_nodosum_M_contig1160_26_2) or (A_nodosum_M_contig2826_1_2)

462. ATP:[DNA-directed RNA polymerase] phosphotransferase
   ATP + [a DNA-directed RNA-polymerase] -> ADP + phospho-[DNA-directed RNA-polymerase]  (cytosol)
   Genes: (A_nodosum_M_contig2323_11_4) or (A_nodosum_M_contig51_109_3) or (A_nodosum_M_contig167_34_2 and A_nodosum_M_contig3402_1_2) or (A_nodosum_M_contig3402_1_2) or (A_nodosum_M_contig171_42_3) or (A_nodosum_M_contig298_4_2) or (A_nodosum_M_contig3502_4_12) or (A_nodosum_M_contig167_34_2) or (A_nodosum_M_contig3340_9_1) or (A_nodosum_M_contig91_30_1)

463. RXN-10453
   3'-phosphoadenylyl-sulfate + an 11-hydroxyjasmonate -> an 11-hydroxyjasmonate sulfate + adenosine 3',5'-bisphosphate + H+  (cytosol)
   Genes: A_nodosum_M_contig15_105_2

464. RXN-10460
   N1,N12-diacetylspermine + dioxygen + H2O -> N1-acetylspermidine + 3-acetamidopropanal + hydrogen peroxide  (cytosol)
   Genes: A_nodosum_M_contig1686_1_1

465. RXN-10464
   norspermine + dioxygen + H2O -> norspermidine + 3-aminopropanal + hydrogen peroxide  (cytosol)
   Genes: (A_nodosum_M_contig770_8_2) or (A_nodosum_M_contig1686_1_1)

466. RXN-10465
   N1-acetylspermine + dioxygen + H2O -> N-(3-acetamidopropyl)-4-aminobutanal + propane-1,3-diamine + hydrogen peroxide  (cytosol)
   Genes: A_nodosum_M_contig770_8_2

467. rxn01487
   geranylgeranyl diphosphate + 3 NADPH + 3 H+ -> phytyl diphosphate + 3 NADP+  (cytosol)
   Genes: A_nodosum_M_contig141_7_1

468. RXN-10767
   (-)-methyl jasmonate + H2O -> (-)-jasmonate + methanol + H+  (cytosol)
   Genes: (A_nodosum_M_contig76_19_3 and A_nodosum_M_contig12687_1_1) or (A_nodosum_M_contig226_6_1)

469. Hydorogen-peroxide:hydrogen-peroxide oxidoreductase
   hydrogen peroxide + methanol -> formaldehyde + 2 H2O  (cytosol)
   Genes: (A_nodosum_M_contig1887_19_6) or (A_nodosum_M_contig1260_1_1 and A_nodosum_M_contig2240_1_2 and A_nodosum_M_contig5022_5_2 and A_nodosum_M_contig1260_7_1 and A_nodosum_M_contig336_6_2 and A_nodosum_M_contig2762_1_1 and A_nodosum_M_contig37_30_2 and A_nodosum_M_contig336_20_1 and A_nodosum_M_contig2240_3_1 and A_nodosum_M_contig336_11_4 and A_nodosum_M_contig2762_2_1 and A_nodosum_M_contig6034_1_1 and A_nodosum_M_contig1260_2_1 and A_nodosum_M_contig5022_1_2 and A_nodosum_M_contig418_1_1 and A_nodosum_M_contig1883_1_1) or (A_nodosum_M_contig1883_1_1) or (A_nodosum_M_contig1260_1_1 and A_nodosum_M_contig2240_1_2 and A_nodosum_M_contig5022_5_2 and A_nodosum_M_contig1260_7_1 and A_nodosum_M_contig336_6_2 and A_nodosum_M_contig37_30_2 and A_nodosum_M_contig2762_1_1 and A_nodosum_M_contig336_20_1 and A_nodosum_M_contig336_11_4 and A_nodosum_M_contig2762_2_1 and A_nodosum_M_contig6034_1_1 and A_nodosum_M_contig1260_2_1 and A_nodosum_M_contig5022_1_2 and A_nodosum_M_contig418_1_1 and A_nodosum_M_contig2240_3_1)

470. anthraniloyl-CoA:methanol O-anthraniloyltransferase
   anthraniloyl-CoA + methanol <-> CoA + O-methyl anthranilate  (cytosol)
   Genes: A_nodosum_M_contig830_30_1

471. DNA (6-4) photolyase
   a (6-4) photoproduct (in DNA) + hν -> two adjacent pyrimidine nucleosides in DNA  (cytosol)
   Genes: A_nodosum_M_contig20_2_2

472. RXN-10857
   7,8-dihydromonapterin -> glycolaldehyde + 6-(hydroxymethyl)-7,8-dihydropterin  (cytosol)
   Genes: A_nodosum_M_contig1065_40_1

473. Sinapate:CoA ligase (AMP-forming)
   sinapate + CoA + ATP -> sinapoyl-CoA + AMP + diphosphate  (cytosol)
   Genes: A_nodosum_M_contig102_88_1

474. RXN-13728
   sinapoyl-CoA + 16-hydroxypalmitate <-> CoA + 16-sinapoyloxypalmitate  (cytosol)
   Genes: A_nodosum_M_contig154_1_2

475. D-myo-Inositol 1,3,4-trisphosphate 1-phosphohydrolase
   D-myo-inositol (1,3,4)-trisphosphate + H2O -> phosphate + D-myo-inositol (3,4)-bisphosphate  (cytosol)
   Genes: (A_nodosum_M_contig48_27_1) or (A_nodosum_M_contig390_28_1) or (A_nodosum_M_contig12_115_1) or (A_nodosum_M_contig48_27_1 and A_nodosum_M_contig508_31_1)

476. D-myo-Inositol-3,4-bisphosphate 4-phosphohydrolase
   D-myo-inositol (3,4)-bisphosphate + H2O -> 1D-myo-inositol 3-monophosphate + phosphate  (cytosol)
   Genes: A_nodosum_M_contig129_45_1